Organism: Zoysia japonica ssp. nagirizaki
Source: MapMan bin assignment (PLAZA 5.0)

Genes assigned to this bin (3):
- Zjn_sc00017.1.g05390.1.am.mkhc
- Zjn_sc00018.1.g01270.1.sm.mk
- Zjn_sc01581.1.g00010.1.sm.mkhc

MapMan bin: Multi-process regulation > phosphatidylinositol and inositol phosphate system > degradation > 5-phosphatase activities > type-II inositol-polyphosphate 5-phosphatase
Identifier: 27.5.2.4.2
Parent bin: Multi-process regulation > phosphatidylinositol and inositol phosphate system > degradation > 5-phosphatase activities
